N(7)-methylguanine-tRNA biosynthesis in Oceanisphaera avium

Class: tRNA modification. Proteins placed by automatic annotation (unreviewed entries).

Member: tRNA (guanine(46)-N(7))-methyltransferase (EC 2.1.1.33). Genes: trmB (CBP12_12535, A0A1Y0CZY6)
  guanosine(46) in tRNA + S-adenosyl-L-methionine = N(7)-methylguanosine(46) in tRNA + S-adenosyl-L-homocysteine [RHEA:42708]
